Organism: Erigeron canadensis
Source: MapMan bin assignment (PLAZA 5.0)

Genes assigned to this bin (1):
- ECA233G0260

MapMan bin: Chromatin organisation > post-translational histone modification > histone lysine methylation > JmjC group histone demethylase activities > histone demethylase (PKDM12)
Identifier: 12.3.3.8.8
Parent bin: Chromatin organisation > post-translational histone modification > histone lysine methylation > JmjC group histone demethylase activities
